SWAP70: predicted functional interactions
Reactome functional interaction network. Organism: Homo sapiens.

SWAP70 has a predicted functional interaction (classifier score) with CORO1B (0.92).